Traf5
Organism: Rattus norvegicus (translated from human by orthology)
Evidence: text mining, prediction, high-throughput screens or automatic expansion of pathway diagrams; not curated as such by hand
Identifier: A0A8I6AR28

Text-mined or predicted regulation:
1. Nfkb1 induces transcription of Traf5 [ExTRI; PMID 18990758]
2. Rel induces transcription of Traf5 [ExTRI; PMID 18990758]
3. Transcription factors without a cited paper, each regulates transcription of Traf5: A0A8I5ZMQ8, Egr1, Ets1, Fos, Foxa1, Hnf4a, Mitf, Tfap2c [PAZAR, DoRothEA confidence D]